Organism: Belliella pelovolcani. Proteins placed by automatic annotation (unreviewed entries).

Sub-pathway: L-serine from 3-phospho-D-glycerate
Step 1 of 3: phosphoglycerate dehydrogenase (EC 1.1.1.95); 2-oxoglutarate reductase (EC 1.1.1.399). Genes: SAMN05421761_10420 (A0A1N7LPU5)
  (2R)-3-phosphoglycerate + NAD(+) = 3-phosphooxypyruvate + NADH + H(+) [RHEA:12641]
  (R)-2-hydroxyglutarate + NAD(+) = 2-oxoglutarate + NADH + H(+) [RHEA:49612]
Step 2 of 3: phosphoserine transaminase (EC 2.6.1.52). Genes: SAMN05421761_10119 (A0A1N7JHZ3)
  O-phospho-L-serine + 2-oxoglutarate = 3-phosphooxypyruvate + L-glutamate [RHEA:14329]
  4-(phosphooxy)-L-threonine + 2-oxoglutarate = (R)-3-hydroxy-2-oxo-4-phosphooxybutanoate + L-glutamate [RHEA:16573]

Pathway: L-serine biosynthesis (amino-acid biosynthesis) in Belliella pelovolcani.
